IMP biosynthesis via salvage pathway in Actinomadura citrea

Class: Purine metabolism. Proteins placed by automatic annotation (unreviewed entries).

Sub-pathway: IMP from hypoxanthine
Step 1 of 1: hypoxanthine phosphoribosyltransferase (EC 2.4.2.8). Genes: BJ999_007837 (A0A7Y9KHG6)
  IMP + diphosphate = hypoxanthine + 5-phospho-alpha-D-ribose 1-diphosphate [RHEA:17973]
  GMP + diphosphate = guanine + 5-phospho-alpha-D-ribose 1-diphosphate [RHEA:25424]
